Fatty acid beta-oxidation in Poecilia latipinna

Class: Lipid metabolism. Proteins placed by automatic annotation (unreviewed entries).

Member: carnitine O-palmitoyltransferase (EC 2.3.1.21). Genes: ENSPLAG00000016087.1 (A0A3B3UIW3), ENSPLAG00000016713.1 (A0A3B3UKQ0), ENSPLAG00000010716.1 (A0A3B3VI67), ENSPLAG00000023349.1 (A0A3B3W2X7)
  (R)-carnitine + hexadecanoyl-CoA = O-hexadecanoyl-(R)-carnitine + CoA [RHEA:12661]
Member: carnitine O-palmitoyltransferase (EC 2.3.1.21); carnitine O-octanoyltransferase (EC 2.3.1.137). Genes: ENSPLAG00000017678.1 (A0A3B3VU06)
  (R)-carnitine + hexadecanoyl-CoA = O-hexadecanoyl-(R)-carnitine + CoA [RHEA:12661]
  octanoyl-CoA + (R)-carnitine = O-octanoyl-(R)-carnitine + CoA [RHEA:17177]
  4,8-dimethylnonanoyl-CoA + (R)-carnitine = O-4,8-dimethylnonanoyl-(R)-carnitine + CoA [RHEA:44860]
  decanoyl-CoA + (R)-carnitine = O-decanoyl-(R)-carnitine + CoA [RHEA:44828]
  (R)-carnitine + octadecanoyl-CoA = O-octadecanoyl-(R)-carnitine + CoA [RHEA:44840]
  tetradecanoyl-CoA + (R)-carnitine = O-tetradecanoyl-(R)-carnitine + CoA [RHEA:44832]
  (9Z)-tetradecenoyl-CoA + (R)-carnitine = O-(9Z)-tetradecenoyl-(R)-carnitine + CoA [RHEA:44848]
  eicosanoyl-CoA + (R)-carnitine = O-eicosanoyl-(R)-carnitine + CoA [RHEA:44844]
  dodecanoyl-CoA + (R)-carnitine = O-dodecanoyl-R-carnitine + CoA [RHEA:40279]
  (R)-carnitine + (9Z)-octadecenoyl-CoA = O-(9Z)-octadecenoyl-(R)-carnitine + CoA [RHEA:44856]
  (5Z)-tetradecenoyl-CoA + (R)-carnitine = O-(5Z)-tetradecenoyl-(R)-carnitine + CoA [RHEA:44852]
Member: enoyl-CoA hydratase (EC 4.2.1.17); long-chain-3-hydroxyacyl-CoA dehydrogenase (EC 1.1.1.211). Genes: ENSPLAG00000017655.1 (A0A3B3VTE5)
  a (3S)-3-hydroxyacyl-CoA = a (2E)-enoyl-CoA + H2O [RHEA:16105]
  a 4-saturated-(3S)-3-hydroxyacyl-CoA = a (3E)-enoyl-CoA + H2O [RHEA:20724]
  (3S)-hydroxyhexadecanoyl-CoA + NAD(+) = 3-oxohexadecanoyl-CoA + NADH + H(+) [RHEA:31159]
  (3S)-hydroxydecanoyl-CoA + NAD(+) = 3-oxodecanoyl-CoA + NADH + H(+) [RHEA:31187]
  (3S)-hydroxyhexadecanoyl-CoA = (2E)-hexadecenoyl-CoA + H2O [RHEA:31163]
  (3S)-hydroxyoctanoyl-CoA + NAD(+) = 3-oxooctanoyl-CoA + NADH + H(+) [RHEA:31195]
  (3S)-3-hydroxydodecanoyl-CoA = (2E)-dodecenoyl-CoA + H2O [RHEA:31075]
  (3S)-hydroxyoctanoyl-CoA = (2E)-octenoyl-CoA + H2O [RHEA:31199]
  (3S)-hydroxytetradecanoyl-CoA + NAD(+) = 3-oxotetradecanoyl-CoA + NADH + H(+) [RHEA:31167]
  (3S)-3-hydroxydodecanoyl-CoA + NAD(+) = 3-oxododecanoyl-CoA + NADH + H(+) [RHEA:31179]
  1'-[1,2-di-(9Z,12Z-octadecadienoyl)-sn-glycero-3-phospho]-3'-[1-(9Z,12Z-octadecadienoyl)-sn-glycero-3-phospho]-glycerol + hexadecanoyl-CoA = 1'-[1,2-di-(9Z,12Z-octadecadienoyl)-sn-glycero-3-phospho]-3'-[1-(9Z,12Z-octadecadienoyl)-2-hexadecanoyl-sn-glycero-3-phospho]-glycerol + CoA [RHEA:43680]
  1'-[1,2-di-(9Z,12Z-octadecadienoyl)-sn-glycero-3-phospho]-3'-[1-(9Z,12Z-octadecadienoyl)-sn-glycero-3-phospho]-glycerol + (9Z,12Z)-octadecadienoyl-CoA = 1',3'-bis-[1,2-di-(9Z,12Z-octadecadienoyl)-sn-glycero-3-phospho]-glycerol + CoA [RHEA:43672]
  1'-[1,2-di-(9Z,12Z-octadecadienoyl)-sn-glycero-3-phospho]-3'-[1-(9Z,12Z-octadecadienoyl)-sn-glycero-3-phospho]-glycerol + (9Z)-octadecenoyl-CoA = 1'-[1,2-di-(9Z,12Z-octadecadienoyl)-sn-glycero-3-phospho]-3'-[1-(9Z,12Z-octadecadienoyl)-2-(9Z-octadecenoyl)-sn-glycero-3-phospho]-glycerol + CoA [RHEA:43676]
  a long-chain (3S)-3-hydroxy fatty acyl-CoA + NAD(+) = a long-chain 3-oxo-fatty acyl-CoA + NADH + H(+) [RHEA:52656]
Member: enoyl-CoA hydratase (EC 4.2.1.17); long-chain-3-hydroxyacyl-CoA dehydrogenase (EC 1.1.1.211). Genes: ENSPLAG00000017655.1 (A0A3B3UKV7)
  a (3S)-3-hydroxyacyl-CoA = a (2E)-enoyl-CoA + H2O [RHEA:16105]
  a 4-saturated-(3S)-3-hydroxyacyl-CoA = a (3E)-enoyl-CoA + H2O [RHEA:20724]
  (3S)-hydroxyhexadecanoyl-CoA + NAD(+) = 3-oxohexadecanoyl-CoA + NADH + H(+) [RHEA:31159]
  (3S)-hydroxydecanoyl-CoA + NAD(+) = 3-oxodecanoyl-CoA + NADH + H(+) [RHEA:31187]
  (3S)-hydroxyhexadecanoyl-CoA = (2E)-hexadecenoyl-CoA + H2O [RHEA:31163]
  (3S)-hydroxyoctanoyl-CoA + NAD(+) = 3-oxooctanoyl-CoA + NADH + H(+) [RHEA:31195]
  (3S)-3-hydroxydodecanoyl-CoA = (2E)-dodecenoyl-CoA + H2O [RHEA:31075]
  (3S)-hydroxyoctanoyl-CoA = (2E)-octenoyl-CoA + H2O [RHEA:31199]
  (3S)-3-hydroxydodecanoyl-CoA + NAD(+) = 3-oxododecanoyl-CoA + NADH + H(+) [RHEA:31179]
  (3S)-hydroxytetradecanoyl-CoA + NAD(+) = 3-oxotetradecanoyl-CoA + NADH + H(+) [RHEA:31167]
  1'-[1,2-di-(9Z,12Z-octadecadienoyl)-sn-glycero-3-phospho]-3'-[1-(9Z,12Z-octadecadienoyl)-sn-glycero-3-phospho]-glycerol + (9Z)-octadecenoyl-CoA = 1'-[1,2-di-(9Z,12Z-octadecadienoyl)-sn-glycero-3-phospho]-3'-[1-(9Z,12Z-octadecadienoyl)-2-(9Z-octadecenoyl)-sn-glycero-3-phospho]-glycerol + CoA [RHEA:43676]
  a long-chain (3S)-3-hydroxy fatty acyl-CoA + NAD(+) = a long-chain 3-oxo-fatty acyl-CoA + NADH + H(+) [RHEA:52656]
  1'-[1,2-di-(9Z,12Z-octadecadienoyl)-sn-glycero-3-phospho]-3'-[1-(9Z,12Z-octadecadienoyl)-sn-glycero-3-phospho]-glycerol + (9Z,12Z)-octadecadienoyl-CoA = 1',3'-bis-[1,2-di-(9Z,12Z-octadecadienoyl)-sn-glycero-3-phospho]-glycerol + CoA [RHEA:43672]
  1'-[1,2-di-(9Z,12Z-octadecadienoyl)-sn-glycero-3-phospho]-3'-[1-(9Z,12Z-octadecadienoyl)-sn-glycero-3-phospho]-glycerol + hexadecanoyl-CoA = 1'-[1,2-di-(9Z,12Z-octadecadienoyl)-sn-glycero-3-phospho]-3'-[1-(9Z,12Z-octadecadienoyl)-2-hexadecanoyl-sn-glycero-3-phospho]-glycerol + CoA [RHEA:43680]
Member: carnitine O-octanoyltransferase (EC 2.3.1.137). Genes: ENSPLAG00000000042.1 (A0A3B3TME2)
  octanoyl-CoA + (R)-carnitine = O-octanoyl-(R)-carnitine + CoA [RHEA:17177]
  4,8-dimethylnonanoyl-CoA + (R)-carnitine = O-4,8-dimethylnonanoyl-(R)-carnitine + CoA [RHEA:44860]
Member: 3-hydroxyacyl-CoA dehydrogenase (EC 1.1.1.35); enoyl-CoA hydratase (EC 4.2.1.17); Delta(3)-Delta(2)-enoyl-CoA isomerase (EC 5.3.3.8). Genes: ENSPLAG00000005933.1 (A0A3B3VAF4)
  a (3S)-3-hydroxyacyl-CoA + NAD(+) = a 3-oxoacyl-CoA + NADH + H(+) [RHEA:22432]
  a 4-saturated-(3S)-3-hydroxyacyl-CoA = a (3E)-enoyl-CoA + H2O [RHEA:20724]
  a (3E)-enoyl-CoA = a 4-saturated (2E)-enoyl-CoA [RHEA:45228]
  a (3Z)-enoyl-CoA = a 4-saturated (2E)-enoyl-CoA [RHEA:45900]
  (3S)-hydroxyhexadecanoyl-CoA + NAD(+) = 3-oxohexadecanoyl-CoA + NADH + H(+) [RHEA:31159]
  (3S)-hydroxyhexanoyl-CoA = (2E)-hexenoyl-CoA + H2O [RHEA:30547]
  (3S)-hydroxydecanoyl-CoA = (2E)-decenoyl-CoA + H2O [RHEA:31191]
  (3S)-hydroxydecanoyl-CoA + NAD(+) = 3-oxodecanoyl-CoA + NADH + H(+) [RHEA:31187]
  (3E)-decenoyl-CoA = (2E)-decenoyl-CoA [RHEA:45752]
  (3E)-hexenoyl-CoA = (2E)-hexenoyl-CoA [RHEA:45736]
  (3S)-hydroxyhexadecanoyl-CoA = (2E)-hexadecenoyl-CoA + H2O [RHEA:31163]
  (3E,5Z)-octadienoyl-CoA = (2E,5Z)-octadienoyl-CoA [RHEA:49932]
  (3E,5Z)-tetradecadienoyl-CoA = (2E,5Z)-tetradecadienoyl-CoA [RHEA:47464]
  (3Z)-hexenoyl-CoA = (2E)-hexenoyl-CoA [RHEA:45748]
  (3S)-hydroxyhexadecanedioyl-CoA + NAD(+) = 3-oxohexadecanedioyl-CoA + NADH + H(+) [RHEA:40267]
  (2E)-hexadecenedioyl-CoA + H2O = (3S)-hydroxyhexadecanedioyl-CoA [RHEA:40259]
  (2S,3S)-3-hydroxy-2-methylbutanoyl-CoA = (2E)-2-methylbut-2-enoyl-CoA + H2O [RHEA:31119]
Member. Genes: ENSPLAG00000017678.1 (A0A3B3UMF7)
  4,8-dimethylnonanoyl-CoA + (R)-carnitine = O-4,8-dimethylnonanoyl-(R)-carnitine + CoA [RHEA:44860]
Member. Genes: ENSPLAG00000004762.1 (A0A3B3TSG9)
  (3E,5Z)-octadienoyl-CoA = (2E,4E)-octadienoyl-CoA [RHEA:45244]
  (3E,5Z,8Z,11Z,14Z)-eicosapentaenoyl-CoA = (2E,4E,8Z,11Z,14Z)-eicosapentaenoyl-CoA [RHEA:45224]
Other members. Genes: ENSPLAG00000015912.1 (A0A3B3VNH3)
